EMBL GEMs Jeotgalibaca dankookensis EX 07: Transport, Inner Membrane
Organism: Jeotgalibaca dankookensis EX 07
73 reactions and 29 genes.
The model file names no subsystems; reactions are grouped by the subsystem or pathway that their identifiers have in BiGG, VMH, KEGG or MetaCyc, so a group may be only a fragment of its pathway.

1. 1,2 diacylglycerol transport via flipping (periplasm to cytoplasm, n-C12:0) (12DGR120tipp)
   1,2-Diacyl-sn-glycerol (didodecanoyl, n-C12:0) [periplasm] => 1,2-Diacyl-sn-glycerol (didodecanoyl, n-C12:0) [cytosol]

2. 1,2 diacylglycerol transport via flipping (periplasm to cytoplasm, n-C14:0) (12DGR140tipp)
   1,2-Diacyl-sn-glycerol (ditetradecanoyl, n-C14:0) [periplasm] => 1,2-Diacyl-sn-glycerol (ditetradecanoyl, n-C14:0) [cytosol]

3. 1,2 diacylglycerol transport via flipping (periplasm to cytoplasm, n-C14:1) (12DGR141tipp)
   1,2-Diacyl-sn-glycerol (ditetradec-7-enoyl, n-C14:1) [periplasm] => 1,2-Diacyl-sn-glycerol (ditetradec-7-enoyl, n-C14:1) [cytosol]

4. 1,2 diacylglycerol transport via flipping (periplasm to cytoplasm, n-C16:1) (12DGR161tipp)
   1,2-Diacyl-sn-glycerol (dihexadec-9-enoyl, n-C16:1) [periplasm] => 1,2-Diacyl-sn-glycerol (dihexadec-9-enoyl, n-C16:1) [cytosol]

5. 1,2 diacylglycerol transport via flipping (periplasm to cytoplasm, n-C18:1) (12DGR181tipp)
   1,2-Diacyl-sn-glycerol (dioctadec-11-enoyl, n-C18:1) [periplasm] => 1,2-Diacyl-sn-glycerol (dioctadec-11-enoyl, n-C18:1) [cytosol]

6. 1,4-alpha-D-glucan transport via ABC system (periplasm) (14GLUCANabcpp)
   ATP [cytosol] + H2O [cytosol] + 1,4-alpha-D-glucan [periplasm] => 1,4-alpha-D-glucan [cytosol] + ADP [cytosol] + H+ [cytosol] + Phosphate [cytosol]

7. 2-Acyl-sn-glycero-3-phosphoethanolamine (n-C12:0) transporter via facilitated diffusion (periplasm) (2AGPE120tipp)
   2-Acyl-sn-glycero-3-phosphoethanolamine (n-C12:0) [periplasm] => 2-Acyl-sn-glycero-3-phosphoethanolamine (n-C12:0) [cytosol]

8. 2-Acyl-sn-glycero-3-phosphoethanolamine (n-C14:0) transporter via facilitated diffusion (periplasm) (2AGPE140tipp)
   2-Acyl-sn-glycero-3-phosphoethanolamine (n-C14:0) [periplasm] => 2-Acyl-sn-glycero-3-phosphoethanolamine (n-C14:0) [cytosol]

9. 2-Acyl-sn-glycero-3-phosphoethanolamine (n-C14:1) transporter via facilitated diffusion (periplasm) (2AGPE141tipp)
   2-Acyl-sn-glycero-3-phosphoethanolamine (n-C14:1) [periplasm] => 2-Acyl-sn-glycero-3-phosphoethanolamine (n-C14:1) [cytosol]

10. 2-Acyl-sn-glycero-3-phosphoethanolamine (n-C16:0) transporter via facilitated diffusion (periplasm) (2AGPE160tipp)
   2-Acyl-sn-glycero-3-phosphoethanolamine (n-C16:0) [periplasm] => 2-Acyl-sn-glycero-3-phosphoethanolamine (n-C16:0) [cytosol]

11. 2-Acyl-sn-glycero-3-phosphoethanolamine (n-C16:1) transporter via facilitated diffusion (periplasm) (2AGPE161tipp)
   2-Acyl-sn-glycero-3-phosphoethanolamine (n-C16:1) [periplasm] => 2-Acyl-sn-glycero-3-phosphoethanolamine (n-C16:1) [cytosol]

12. 2-Acyl-sn-glycero-3-phosphoethanolamine (n-C18:0) transporter via facilitated diffusion (periplasm) (2AGPE180tipp)
   2-Acyl-sn-glycero-3-phosphoethanolamine (n-C18:0) [periplasm] => 2-Acyl-sn-glycero-3-phosphoethanolamine (n-C18:0) [cytosol]

13. 2-Acyl-sn-glycero-3-phosphoethanolamine (n-C18:1) transporter via facilitated diffusion (periplasm) (2AGPE181tipp)
   2-Acyl-sn-glycero-3-phosphoethanolamine (n-C18:1) [periplasm] => 2-Acyl-sn-glycero-3-phosphoethanolamine (n-C18:1) [cytosol]

14. 2-Acyl-sn-glycero-3-phosphoglycerol (n-C12:0) transporter via facilitated diffusion (periplasm) (2AGPG120tipp)
   2-Acyl-sn-glycero-3-phosphoglycerol (n-C12:0) [periplasm] => 2-Acyl-sn-glycero-3-phosphoglycerol (n-C12:0) [cytosol]

15. 2-Acyl-sn-glycero-3-phosphoglycerol (n-C14:0) transporter via facilitated diffusion (periplasm) (2AGPG140tipp)
   2-Acyl-sn-glycero-3-phosphoglycerol (n-C14:0) [periplasm] => 2-Acyl-sn-glycero-3-phosphoglycerol (n-C14:0) [cytosol]

16. 2DHGLCNkt tpp (2DHGLCNkt_tpp)
   H+ [periplasm] + 2-Dehydro-D-gluconate [periplasm] => H+ [cytosol] + 2-Dehydro-D-gluconate [cytosol]

17. 2-oxobutanoate transport out via proton symport (periplasm) (2OBUTt2ipp)
   2-Oxobutanoate [cytosol] + H+ [cytosol] => H+ [periplasm] + 2-Oxobutanoate [periplasm]

18. Na+/Isovalerate symport (periplasm) (3MBt4pp)
   Sodium [periplasm] + 3-Methylbutanoic acid [periplasm] => Sodium [cytosol] + 3-Methylbutanoic acid [cytosol]

19. 4 hydroxyphenylacetate transport in via proton symport periplasm (4HOXPACt2pp)
   H+ [periplasm] + 4-Hydroxyphenylacetate [periplasm] => H+ [cytosol] + 4-Hydroxyphenylacetate [cytosol]
   Genes: WP_062467775.1

20. Adenine transport via proton symport (reversible) (periplasm) (ADEt2rpp)
   Adenine [periplasm] + H+ [periplasm] <=> Adenine [cytosol] + H+ [cytosol]
   Genes: WP_062472339.1

21. Arsenite transporter via sodium antiport (periplasm) (ASO3t4pp)
   Arsenite [cytosol] + Sodium [periplasm] => Sodium [cytosol] + Arsenite [periplasm]
   Genes: WP_062470297.1

22. L-aspartate transport in via proton symport (periplasm) (ASPt2pp)
   L-Aspartate [periplasm] + H+ [periplasm] => L-Aspartate [cytosol] + H+ [cytosol]
   Genes: WP_062468708.1

23. Butanesulfonate transport via ABC system (periplasm) (BUTSO3abcpp)
   ATP [cytosol] + H2O [cytosol] + Butanesulfonate [periplasm] => ADP [cytosol] + Butanesulfonate [cytosol] + H+ [cytosol] + Phosphate [cytosol]
   Genes: WP_062467923.1 and WP_062467924.1 and WP_062467925.1

24. Choline transport via ABC system (periplasm) (CHLabcpp)
   ATP [cytosol] + H2O [cytosol] + Choline [periplasm] => ADP [cytosol] + Choline [cytosol] + H+ [cytosol] + Phosphate [cytosol]
   Genes: WP_062470422.1 and WP_062470425.1 and WP_062470428.1 and WP_062470431.1

25. CO2 transporter via diffusion (periplasm) (CO2tpp)
   CO2 [periplasm] <=> CO2 [cytosol]
   Genes: none (spontaneous)

26. L-cysteine uptake via ABC system (periplasm) (CYSabcpp), EC 3.6.3.21
   ATP [cytosol] + H2O [cytosol] + L-Cysteine [periplasm] => ADP [cytosol] + L-Cysteine [cytosol] + H+ [cytosol] + Phosphate [cytosol]
   Genes: WP_062467638.1 and WP_062467950.1 and WP_062469271.1

27. D-arabinose transport via proton antiport (periplasm) (DARBt3ipp)
   H+ [periplasm] + D Arabinose [cytosol] => H+ [cytosol] + D Arabinose [periplasm]
   Genes: WP_062468956.1

28. Ethanol reversible transport via diffusion (periplasm) (ETOHtrpp)
   Ethanol [periplasm] <=> Ethanol [cytosol]
   Genes: none (spontaneous)

29. Iron (III) transport via ABC system (GTP) (periplasm) (FE3Gabcpp)
   GTP [cytosol] + H2O [cytosol] + Fe3+ [periplasm] => Fe3+ [cytosol] + GDP [cytosol] + H+ [cytosol] + Phosphate [cytosol]

30. Sn-glycerol-3-phosphoglycerol transport via ABC system (periplasm) (G3PGabcpp)
   ATP [cytosol] + H2O [cytosol] + Glycerophosphoglycerol [periplasm] => ADP [cytosol] + Glycerophosphoglycerol [cytosol] + H+ [cytosol] + Phosphate [cytosol]

31. D-galactose transport via ABC system (periplasm) (GALabcpp), EC 3.6.3.17
   ATP [cytosol] + H2O [cytosol] + D-Galactose [periplasm] => ADP [cytosol] + D-Galactose [cytosol] + H+ [cytosol] + Phosphate [cytosol]
   Genes: WP_062467963.1 and WP_062467965.1 and WP_077795868.1

32. D-glucose transport via ABC system (periplasm) (GLCabcpp), EC 3.6.3.17
   ATP [cytosol] + H2O [cytosol] + D-Glucose [periplasm] => ADP [cytosol] + D-Glucose [cytosol] + H+ [cytosol] + Phosphate [cytosol]
   Genes: WP_062467963.1 and WP_062467965.1 and WP_077795868.1

33. L-glutamate transport via proton symport, reversible (periplasm) (GLUt2rpp)
   L-Glutamate [periplasm] + H+ [periplasm] <=> L-Glutamate [cytosol] + H+ [cytosol]
   Genes: WP_062468708.1

34. Glycerol transport via channel (periplasm) (GLYCtpp)
   Glycerol [cytosol] <=> Glycerol [periplasm]
   Genes: none (spontaneous)

35. Guanine transport in via proton symport (periplasm) (GUAt2pp)
   Guanine [periplasm] + H+ [periplasm] => Guanine [cytosol] + H+ [cytosol]
   Genes: WP_062471081.1

36. H2O transport via diffusion (periplasm) (H2Otpp)
   H2O [periplasm] <=> H2O [cytosol]
   Genes: WP_062470251.1 (can also be spontaneous)

37. H2s transport (periplasm) (H2St1pp)
   Hydrogen sulfide [cytosol] => Hydrogen sulfide [periplasm]
   Genes: none (spontaneous)

38. Hydrogen transport diffusion (periplasm) (H2tpp)
   H2 [periplasm] <=> H2 [cytosol]
   Genes: none (spontaneous)

39. Hypoxanthine transport in via proton symport (periplasm) (HXANt2pp)
   H+ [periplasm] + Hypoxanthine [periplasm] => H+ [cytosol] + Hypoxanthine [cytosol]
   Genes: WP_062471081.1

40. Isethionate transport via ABC system (periplasm) (ISETACabcpp)
   ATP [cytosol] + H2O [cytosol] + Isethionic acid [periplasm] => ADP [cytosol] + H+ [cytosol] + Isethionic acid [cytosol] + Phosphate [cytosol]
   Genes: WP_062467923.1 and WP_062467924.1 and WP_062467925.1

41. L-alanyl-L-glutamate transport in via proton symport (periplasm) (LALALGLUtpp)
   L-alanine-L-glutamate [periplasm] + H+ [periplasm] => L-alanine-L-glutamate [cytosol] + H+ [cytosol]

42. L-lysine transport in via proton symport (periplasm) (LYSt2pp)
   H+ [periplasm] + L-Lysine [periplasm] => H+ [cytosol] + L-Lysine [cytosol]

43. Methanol reversible transport via diffusion (periplasm) (MEOHtrpp)
   Methanol [periplasm] <=> Methanol [cytosol]
   Genes: none (spontaneous)

44. Phosphatidate transport via ABC system (n-C12:0, periplasm) (PA120abcpp)
   ATP [cytosol] + H2O [cytosol] + 1,2-didodecanoyl-sn-glycerol 3-phosphate [cytosol] => ADP [cytosol] + H+ [cytosol] + Phosphate [cytosol] + 1,2-didodecanoyl-sn-glycerol 3-phosphate [periplasm]
   Genes: WP_062467743.1 or WP_062469077.1

45. Phosphatidate transport via ABC system (n-C14:0, periplasm) (PA140abcpp)
   ATP [cytosol] + H2O [cytosol] + 1,2-ditetradecanoyl-sn-glycerol 3-phosphate [cytosol] => ADP [cytosol] + H+ [cytosol] + Phosphate [cytosol] + 1,2-ditetradecanoyl-sn-glycerol 3-phosphate [periplasm]
   Genes: WP_062467743.1 or WP_062469077.1

46. Phosphatidate transport via ABC system (n-C14:1, periplasm) (PA141abcpp)
   ATP [cytosol] + H2O [cytosol] + 1,2-ditetradec-7-enoyl-sn-glycerol 3-phosphate [cytosol] => ADP [cytosol] + H+ [cytosol] + Phosphate [cytosol] + 1,2-ditetradec-7-enoyl-sn-glycerol 3-phosphate [periplasm]
   Genes: WP_062467743.1 or WP_062469077.1

47. Phosphatidate transport via ABC system (n-C16:1, periplasm) (PA161abcpp)
   ATP [cytosol] + H2O [cytosol] + 1,2-dihexadec-9-enoyl-sn-glycerol 3-phosphate [cytosol] => ADP [cytosol] + H+ [cytosol] + Phosphate [cytosol] + 1,2-dihexadec-9-enoyl-sn-glycerol 3-phosphate [periplasm]
   Genes: WP_062467743.1 or WP_062469077.1

48. Phosphatidylethanolamine transport via ABC system (n-C12:0, periplasm) (PE120abcpp)
   ATP [cytosol] + H2O [cytosol] + Phosphatidylethanolamine (didodecanoyl, n-C12:0) [cytosol] => ADP [cytosol] + H+ [cytosol] + Phosphate [cytosol] + Phosphatidylethanolamine (didodecanoyl, n-C12:0) [periplasm]
   Genes: WP_062467743.1 or WP_062469077.1 or WP_077795817.1

49. Phosphatidylethanolamine transport via ABC system (n-C14:0, periplasm) (PE140abcpp)
   ATP [cytosol] + H2O [cytosol] + Phosphatidylethanolamine (ditetradecanoyl, n-C14:0) [cytosol] => ADP [cytosol] + H+ [cytosol] + Phosphate [cytosol] + Phosphatidylethanolamine (ditetradecanoyl, n-C14:0) [periplasm]
   Genes: WP_062467743.1 or WP_062469077.1

50. Phosphatidylethanolamine transport via ABC system (n-C14:1, periplasm) (PE141abcpp)
   ATP [cytosol] + H2O [cytosol] + Phosphatidylethanolamine (ditetradec-7-enoyl, n-C14:1) [cytosol] => ADP [cytosol] + H+ [cytosol] + Phosphate [cytosol] + Phosphatidylethanolamine (ditetradec-7-enoyl, n-C14:1) [periplasm]
   Genes: WP_062467743.1 or WP_062469077.1

51. Phosphatidylethanolamine transport via ABC system (n-C16:0, periplasm) (PE160abcpp)
   ATP [cytosol] + H2O [cytosol] + Phosphatidylethanolamine (dihexadecanoyl, n-C16:0) [cytosol] => ADP [cytosol] + H+ [cytosol] + Phosphate [cytosol] + Phosphatidylethanolamine (dihexadecanoyl, n-C16:0) [periplasm]
   Genes: WP_062467743.1 or WP_062469077.1 or WP_077795817.1

52. Phosphatidylethanolamine transport via ABC system (n-C16:1, periplasm) (PE161abcpp)
   ATP [cytosol] + H2O [cytosol] + Phosphatidylethanolamine (dihexadec-9enoyl, n-C16:1) [cytosol] => ADP [cytosol] + H+ [cytosol] + Phosphate [cytosol] + Phosphatidylethanolamine (dihexadec-9enoyl, n-C16:1) [periplasm]
   Genes: WP_062467743.1 or WP_062469077.1 or WP_077795817.1

53. Phosphatidylethanolamine transport via ABC system (n-C18:0, periplasm) (PE180abcpp)
   ATP [cytosol] + H2O [cytosol] + Phosphatidylethanolamine (dioctadecanoyl, n-C18:0) [cytosol] => ADP [cytosol] + H+ [cytosol] + Phosphate [cytosol] + Phosphatidylethanolamine (dioctadecanoyl, n-C18:0) [periplasm]
   Genes: WP_062467743.1 or WP_062469077.1 or WP_077795817.1

54. Phosphatidylethanolamine transport via ABC system (n-C18:1, periplasm) (PE181abcpp)
   ATP [cytosol] + H2O [cytosol] + Phosphatidylethanolamine (dioctadec-11-enoyl, n-C18:1) [cytosol] => ADP [cytosol] + H+ [cytosol] + Phosphate [cytosol] + Phosphatidylethanolamine (dioctadec-11-enoyl, n-C18:1) [periplasm]
   Genes: WP_062467743.1 or WP_062469077.1 or WP_077795817.1

55. Phosphatidylglycerol transport via ABC system (n-C12:0, periplasm) (PG120abcpp)
   ATP [cytosol] + H2O [cytosol] + Phosphatidylglycerol (didodecanoyl, n-C12:0) [cytosol] => ADP [cytosol] + H+ [cytosol] + Phosphate [cytosol] + Phosphatidylglycerol (didodecanoyl, n-C12:0) [periplasm]
   Genes: WP_062467743.1 or WP_062469077.1

56. Phosphatidylglycerol transport via ABC system (n-C14:0, periplasm) (PG140abcpp)
   ATP [cytosol] + H2O [cytosol] + Phosphatidylglycerol (ditetradecanoyl, n-C14:0) [cytosol] => ADP [cytosol] + H+ [cytosol] + Phosphate [cytosol] + Phosphatidylglycerol (ditetradecanoyl, n-C14:0) [periplasm]
   Genes: WP_062467743.1 or WP_062469077.1

57. Phosphatidylglycerol transport via ABC system (n-C16:1, periplasm) (PG161abcpp)
   ATP [cytosol] + H2O [cytosol] + Phosphatidylglycerol (dihexadec-9-enoyl, n-C16:1) [cytosol] => ADP [cytosol] + H+ [cytosol] + Phosphate [cytosol] + Phosphatidylglycerol (dihexadec-9-enoyl, n-C16:1) [periplasm]
   Genes: WP_062467743.1 or WP_062469077.1

58. Phosphatidylglycerol transport via ABC system (n-C18:1, periplasm) (PG181abcpp)
   ATP [cytosol] + H2O [cytosol] + Phosphatidylglycerol (dioctadec-11-enoyl, n-C18:1) [cytosol] => ADP [cytosol] + H+ [cytosol] + Phosphate [cytosol] + Phosphatidylglycerol (dioctadec-11-enoyl, n-C18:1) [periplasm]
   Genes: WP_062467743.1 or WP_062469077.1

59. Phosphatidylglycerophosphate transport via ABC system (n-C12:0, periplasm) (PGP120abcpp)
   ATP [cytosol] + H2O [cytosol] + Phosphatidylglycerophosphate (didodecanoyl, n-C12:0) [cytosol] => ADP [cytosol] + H+ [cytosol] + Phosphate [cytosol] + Phosphatidylglycerophosphate (didodecanoyl, n-C12:0) [periplasm]
   Genes: WP_062467743.1 or WP_062469077.1 or WP_077795817.1

60. Phosphatidylglycerophosphate transport via ABC system (n-C14:0, periplasm) (PGP140abcpp)
   ATP [cytosol] + H2O [cytosol] + Phosphatidylglycerophosphate (ditetradecanoyl, n-C14:0) [cytosol] => ADP [cytosol] + H+ [cytosol] + Phosphate [cytosol] + Phosphatidylglycerophosphate (ditetradecanoyl, n-C14:0) [periplasm]
   Genes: WP_062467743.1 or WP_062469077.1

61. Phosphatidylglycerophosphate transport via ABC system (n-C16:1, periplasm) (PGP161abcpp)
   ATP [cytosol] + H2O [cytosol] + Phosphatidylglycerophosphate (dihexadec-9-enoyl, n-C16:1) [cytosol] => ADP [cytosol] + H+ [cytosol] + Phosphate [cytosol] + Phosphatidylglycerophosphate (dihexadec-9-enoyl, n-C16:1) [periplasm]
   Genes: WP_062467743.1 or WP_062469077.1 or WP_077795817.1

62. Phosphatidylglycerophosphate transport via ABC system (n-C18:1, periplasm) (PGP181abcpp)
   ATP [cytosol] + H2O [cytosol] + Phosphatidylglycerophosphate (dioctadec-11-enoyl, n-C18:1) [cytosol] => ADP [cytosol] + H+ [cytosol] + Phosphate [cytosol] + Phosphatidylglycerophosphate (dioctadec-11-enoyl, n-C18:1) [periplasm]
   Genes: WP_062467743.1 or WP_062469077.1 or WP_077795817.1

63. H+/Propionate symporter (periplasm) (PPAt2pp)
   H+ [periplasm] + Propionate (n-C3:0) [periplasm] => H+ [cytosol] + Propionate (n-C3:0) [cytosol]

64. Putrescine transport via ABC system (periplasm) (PTRCabcpp), EC 3.6.3.31
   ATP [cytosol] + H2O [cytosol] + Putrescine [periplasm] => ADP [cytosol] + H+ [cytosol] + Phosphate [cytosol] + Putrescine [cytosol]
   Genes: WP_062469626.1

65. D-ribose transport via ABC system (periplasm) (RIBabcpp), EC 3.6.3.17
   ATP [cytosol] + H2O [cytosol] + D-Ribose [periplasm] => ADP [cytosol] + H+ [cytosol] + Phosphate [cytosol] + D-Ribose [cytosol]
   Genes: WP_062472135.1

66. Salmochelin S4 transport via ABC system periplasm (SALCHS4abcpp)
   ATP [cytosol] + H2O [cytosol] + Salmochelin-S4 [cytosol] => ADP [cytosol] + H+ [cytosol] + Phosphate [cytosol] + Salmochelin-S4 [periplasm]
   Genes: WP_062469074.1

67. L-serine via sodium symport (periplasm) (SERt4pp)
   Sodium [periplasm] + L-Serine [periplasm] => Sodium [cytosol] + L-Serine [cytosol]
   Genes: WP_062472237.1

68. L-threonine reversible transport via proton symport (periplasm) (THRt2rpp)
   H+ [periplasm] + L-Threonine [periplasm] <=> H+ [cytosol] + L-Threonine [cytosol]

69. L-threonine  via sodium symport (periplasm) (THRt4pp)
   Sodium [periplasm] + L-Threonine [periplasm] => Sodium [cytosol] + L-Threonine [cytosol]
   Genes: WP_062472237.1

70. Arsenate reversible transport via symport (periplasm) (ASO4rt2rpp)
   H+ [periplasm] + Arsenate [periplasm] <=> Arsenate [cytosol] + H+ [cytosol]
   Genes: WP_062469988.1

71. Arsenate transporter via sodium antiport (periplasm) (ASO4t4pp)
   Arsenate [cytosol] + Sodium [periplasm] => Sodium [cytosol] + Arsenate [periplasm]
   Genes: WP_062470297.1

72. Glutathione export via ABC system (cytoplasm to periplasm) (GTHRDabc2pp)
   ATP [cytosol] + Reduced glutathione [cytosol] + H2O [cytosol] => ADP [cytosol] + H+ [cytosol] + Phosphate [cytosol] + Reduced glutathione [periplasm]
   Genes: WP_062467979.1

73. Reduced glutathione via ABC system (periplasm) (GTHRDabcpp)
   ATP [cytosol] + H2O [cytosol] + Reduced glutathione [periplasm] => ADP [cytosol] + Reduced glutathione [cytosol] + H+ [cytosol] + Phosphate [cytosol]